# Riboflavin metabolism - Sulfitobacter pontiacus
KEGG pathway spot00740
Organism: Sulfitobacter pontiacus (Prokaryotes > Bacteria > Alphaproteobacteria > Sulfitobacter)
Projected from a reference pathway through KEGG orthologs, so not all of it need apply to this organism.
Only part of this genome's gene assignments is listed here.
Class: Metabolism > Metabolism of cofactors and vitamins

Riboflavin biosynthesis, plants and bacteria, GTP => riboflavin/FMN/FAD (module M00125, partly present)
Step 1: GTP => 2,5-Diamino-6-(5-phospho-D-ribosylamino)pyrimidin-4(3H)-one. GTP + 4 H2O <=> Formate + 2,5-Diamino-6-(5-phospho-D-ribosylamino)pyrimidin-4(3H)-one + 2 Orthophosphate (R00425, EC 3.5.4.25). Catalysed by GTP cyclohydrolase II: ribA (G6548_00880); 3,4-dihydroxy 2-butanone 4-phosphate synthase / GTP cyclohydrolase II: ribB (G6548_12195).
Step 2: 2,5-Diamino-6-(5-phospho-D-ribosylamino)pyrimidin-4(3H)-one => 5-Amino-6-(5'-phosphoribosylamino)uracil. 2,5-Diamino-6-(5-phospho-D-ribosylamino)pyrimidin-4(3H)-one + H2O <=> 5-Amino-6-(5'-phosphoribosylamino)uracil + Ammonia (R03459, EC 3.5.4.26). Catalysed by diaminohydroxyphosphoribosylaminopyrimidine deaminase / 5-amino-6-(5-phosphoribosylamino)uracil reductase: ribD (G6548_12225).
Step 3: 5-Amino-6-(5'-phosphoribosylamino)uracil => 5-Amino-6-(5'-phospho-D-ribitylamino)uracil. 5-Amino-6-(5'-phospho-D-ribitylamino)uracil + NADP+ <=> 5-Amino-6-(5'-phosphoribosylamino)uracil + NADPH + H+ (R03458, EC 1.1.1.193). Catalysed by diaminohydroxyphosphoribosylaminopyrimidine deaminase / 5-amino-6-(5-phosphoribosylamino)uracil reductase: ribD.
Step 4: 5-Amino-6-(5'-phospho-D-ribitylamino)uracil => 5-Amino-6-(1-D-ribitylamino)uracil. Reaction R07280.
Step 5: New starting compound: D-Ribulose 5-phosphate => L-3,4-Dihydroxybutan-2-one 4-phosphate. D-Ribulose 5-phosphate <=> L-3,4-Dihydroxybutan-2-one 4-phosphate + Formate (R07281, EC 4.1.99.12). Catalysed by 3,4-dihydroxy 2-butanone 4-phosphate synthase / GTP cyclohydrolase II: ribB.
Step 6: 5-Amino-6-(1-D-ribitylamino)uracil + L-3,4-Dihydroxybutan-2-one 4-phosphate => 6,7-Dimethyl-8-(D-ribityl)lumazine. 5-Amino-6-(1-D-ribitylamino)uracil + L-3,4-Dihydroxybutan-2-one 4-phosphate <=> 6,7-Dimethyl-8-(D-ribityl)lumazine + 2 H2O + Orthophosphate (R04457, EC 2.5.1.78). Catalysed by 6,7-dimethyl-8-ribityllumazine synthase: G6548_02665, G6548_12190.
Step 7: 6,7-Dimethyl-8-(D-ribityl)lumazine => Riboflavin. 2 6,7-Dimethyl-8-(D-ribityl)lumazine <=> Riboflavin + 5-Amino-6-(1-D-ribitylamino)uracil (R00066, EC 2.5.1.9). Catalysed by riboflavin synthase: G6548_12205.
Step 8: Riboflavin => FMN. ATP + Riboflavin <=> ADP + FMN (R00549, EC 2.7.1.26). Catalysed by riboflavin kinase / FMN adenylyltransferase: G6548_13220.
Step 9: FMN => FAD. ATP + FMN <=> Diphosphate + FAD (R00161, EC 2.7.7.2). Catalysed by riboflavin kinase / FMN adenylyltransferase: G6548_13220.

Further reactions
* Reduced FMN => Dimethylbenzimidazole. Reduced FMN + Oxygen <=> Dimethylbenzimidazole + D-Erythrose 4-phosphate + H2O (R09083, EC 1.13.11.79). Catalysed by 5,6-dimethylbenzimidazole synthase: bluB (G6548_05290).
* Dimethylallyl diphosphate => Dimethylallyl phosphate. Dimethylallyl diphosphate + H2O <=> Dimethylallyl phosphate + Orthophosphate (R12896, EC 3.6.1.-). Catalysed by ADP-ribose diphosphatase: G6548_10170.
